L-histidine biosynthesis in Caldimonas caldifontis

Class: Amino-acid biosynthesis. Proteins placed by automatic annotation (unreviewed entries).

Sub-pathway: L-histidine from 5-phospho-alpha-D-ribose 1-diphosphate
Step 1 of 9: ATP phosphoribosyltransferase (EC 2.4.2.17). Genes: hisG (C1704_13055, A0A2S5ST18)
  1-(5-phospho-beta-D-ribosyl)-ATP + diphosphate = 5-phospho-alpha-D-ribose 1-diphosphate + ATP [RHEA:18473]
Step 2 of 9: phosphoribosyl-ATP diphosphatase (EC 3.6.1.31). Genes: hisE (C1704_13015, A0A2S5SSZ8)
  1-(5-phospho-beta-D-ribosyl)-ATP + H2O = 1-(5-phospho-beta-D-ribosyl)-5'-AMP + diphosphate + H(+) [RHEA:22828]
Step 3 of 9: phosphoribosyl-AMP cyclohydrolase (EC 3.5.4.19); phosphoribosyl-ATP diphosphatase (EC 3.6.1.31). Genes: hisI (C1704_13020, A0A2S5STD2)
  1-(5-phospho-beta-D-ribosyl)-5'-AMP + H2O = 1-(5-phospho-beta-D-ribosyl)-5-[(5-phospho-beta-D-ribosylamino)methylideneamino]imidazole-4-carboxamide [RHEA:20049]
  1-(5-phospho-beta-D-ribosyl)-ATP + H2O = 1-(5-phospho-beta-D-ribosyl)-5'-AMP + diphosphate + H(+) [RHEA:22828]
Step 4 of 9: 1-(5-phosphoribosyl)-5-[(5-phosphoribosylamino)methylideneamino]imidazole-4-carboxamide isomerase (EC 5.3.1.16). Genes: hisA (C1704_13030, A0A2S5SSZ7)
  1-(5-phospho-beta-D-ribosyl)-5-[(5-phospho-beta-D-ribosylamino)methylideneamino]imidazole-4-carboxamide = 5-[(5-phospho-1-deoxy-D-ribulos-1-ylimino)methylamino]-1-(5-phospho-beta-D-ribosyl)imidazole-4-carboxamide [RHEA:15469]
Step 5 of 9: imidazole glycerol-phosphate synthase (EC 4.3.2.10). Genes: hisF (C1704_13025, A0A2S5SSW2)
  5-[(5-phospho-1-deoxy-D-ribulos-1-ylimino)methylamino]-1-(5-phospho-beta-D-ribosyl)imidazole-4-carboxamide + L-glutamine = D-erythro-1-(imidazol-4-yl)glycerol 3-phosphate + 5-amino-1-(5-phospho-beta-D-ribosyl)imidazole-4-carboxamide + L-glutamate + H(+) [RHEA:24793]
Step 5 of 9: imidazole glycerol-phosphate synthase (EC 4.3.2.10); glutaminase (EC 3.5.1.2). Genes: hisH (C1704_13035, A0A2S5SSW3)
  5-[(5-phospho-1-deoxy-D-ribulos-1-ylimino)methylamino]-1-(5-phospho-beta-D-ribosyl)imidazole-4-carboxamide + L-glutamine = D-erythro-1-(imidazol-4-yl)glycerol 3-phosphate + 5-amino-1-(5-phospho-beta-D-ribosyl)imidazole-4-carboxamide + L-glutamate + H(+) [RHEA:24793]
  L-glutamine + H2O = L-glutamate + NH4(+) [RHEA:15889]
Step 6 of 9: imidazoleglycerol-phosphate dehydratase (EC 4.2.1.19). Genes: hisB (C1704_13040, A0A2S5SSX6)
  D-erythro-1-(imidazol-4-yl)glycerol 3-phosphate = 3-(imidazol-4-yl)-2-oxopropyl phosphate + H2O [RHEA:11040]
Step 7 of 9: histidinol-phosphate transaminase (EC 2.6.1.9). Genes: hisC (C1704_13045, A0A2S5SSW6)
  L-histidinol phosphate + 2-oxoglutarate = 3-(imidazol-4-yl)-2-oxopropyl phosphate + L-glutamate [RHEA:23744]
Step 9 of 9: histidinol dehydrogenase (EC 1.1.1.23). Genes: hisD (C1704_13050, A0A2S5SSZ1)
  L-histidinol + 2 NAD(+) + H2O = L-histidine + 2 NADH + 3 H(+) [RHEA:20641]

Not placed at a step:
Other members. Genes: hisZ (C1704_01925, A0A2S5SY23)
